DTDP-L-rhamnose biosynthesis in Ramlibacter rhizophilus

Class: Carbohydrate biosynthesis. Proteins placed by automatic annotation (unreviewed entries).

Member: dTDP-4-dehydrorhamnose 3,5-epimerase (EC 5.1.3.13). Genes: rfbC (EZ242_20345, A0A4Z0BD69), rfbC (EZ242_12350, A0A4Z0BPL6)
  dTDP-4-dehydro-6-deoxy-alpha-D-glucose = dTDP-4-dehydro-beta-L-rhamnose [RHEA:16969]
Member: dTDP-4-dehydrorhamnose reductase (EC 1.1.1.133). Genes: EZ242_12360 (A0A4Z0BM79)
  dTDP-beta-L-rhamnose + NADP(+) = dTDP-4-dehydro-beta-L-rhamnose + NADPH + H(+) [RHEA:21796]
